Organism: Miscanthus sinensis
Source: MapMan bin assignment (PLAZA 5.0)

Genes assigned to this bin (16):
MisinT237100, Misin02G316200, Misin06G342100, Misin13G123800, Misin03G170400, Misin18G115100, Misin19G109300, Misin13G107900, Misin02G316300, Misin01G334300, MisinT083900, Misin07G293900, Misin04G180600, MisinT371800, MisinT000100, Misin07G204800

MapMan bin: Multi-process regulation > phosphatidylinositol and inositol phosphate system > biosynthesis > phosphatidylinositol kinase activities > phosphatidylinositol 3-phosphate 5-kinase (FAB1)
Identifier: 27.5.1.4.4
Parent bin: Multi-process regulation > phosphatidylinositol and inositol phosphate system > biosynthesis > phosphatidylinositol kinase activities
